DTDP-L-rhamnose biosynthesis in Bifidobacterium aquikefiri

Class: Carbohydrate biosynthesis. Proteins placed by automatic annotation (unreviewed entries).

Other members. Genes: BAQU_0412 (A0A261G8L9)
